A KEGG organism pathway
Organism: Agathobaculum sp. NTUH-O15-33 (Prokaryotes > Bacteria > Clostridia > Agathobaculum)
Genes are placed on KEGG's reference pathway by orthology. The organism may not use every step.

[Reactions]
* Phosphatidate => CDP-diacylglycerol. CTP + Phosphatidate <=> Diphosphate + CDP-diacylglycerol (R01799, EC 2.7.7.41). Catalysed by phosphatidate cytidylyltransferase: RWV98_08600.
* 1,2-Diacyl-sn-glycerol => Phosphatidate. ATP + 1,2-Diacyl-sn-glycerol <=> ADP + Phosphatidate (R02240, EC 2.7.1.107). Catalysed by diacylglycerol kinase (ATP): RWV98_14315; diacylglycerol kinase (ATP): RWV98_09690.
* sn-Glycero-3-phosphocholine => sn-Glycerol 3-phosphate + Choline. sn-Glycero-3-phosphocholine + H2O <=> Choline + sn-Glycerol 3-phosphate (R01030, EC 3.1.4.46). Catalysed by glycerophosphoryl diester phosphodiesterase: RWV98_06025.
* sn-Glycerol 3-phosphate <=> Glycerone phosphate. sn-Glycerol 3-phosphate + NAD+ <=> Glycerone phosphate + NADH + H+ (R00842, EC 1.1.1.94). Catalysed by glycerol-3-phosphate dehydrogenase (NAD(P)+): RWV98_10760.
* sn-Glycerol 3-phosphate <=> Glycerone phosphate. sn-Glycerol 3-phosphate + NADP+ <=> Glycerone phosphate + NADPH + H+ (R00844, EC 1.1.1.94). Catalysed by glycerol-3-phosphate dehydrogenase (NAD(P)+): RWV98_10760.
* sn-Glycerol 3-phosphate => 1-Acyl-sn-glycerol 3-phosphate. Acyl phosphate + sn-Glycerol 3-phosphate <=> 1-Acyl-sn-glycerol 3-phosphate + Orthophosphate (R12241, EC 2.3.1.275). Catalysed by acyl phosphate:glycerol-3-phosphate acyltransferase: plsY (RWV98_10765).
* sn-Glycero-3-phosphoethanolamine => Ethanolamine + sn-Glycerol 3-phosphate. sn-Glycero-3-phosphoethanolamine + H2O <=> Ethanolamine + sn-Glycerol 3-phosphate (R01470, EC 3.1.4.46). Catalysed by glycerophosphoryl diester phosphodiesterase: RWV98_06025.
* CDP-diacylglycerol => Phosphatidylglycerophosphate. CDP-diacylglycerol + sn-Glycerol 3-phosphate <=> CMP + Phosphatidylglycerophosphate (R01801, EC 2.7.8.5). Catalysed by CDP-diacylglycerol---glycerol-3-phosphate 3-phosphatidyltransferase: pgsA (RWV98_00735).
* Phosphatidylglycerophosphate => Phosphatidylglycerol. Phosphatidylglycerophosphate + H2O <=> Phosphatidylglycerol + Orthophosphate (R02029, EC 3.1.3.27). Catalysed by phosphatidylglycerophosphatase: RWV98_04680.
* Phosphatidylglycerol => Cardiolipin. 2 Phosphatidylglycerol <=> Cardiolipin + Glycerol (R07390, EC 2.7.8.-). Catalysed by cardiolipin synthase A/B: cls (RWV98_11820).

This pathway is Glycerophospholipid metabolism - Agathobaculum sp. NTUH-O15-33.
KEGG pathway agat00564
Class: Metabolism > Lipid metabolism
